Lipid metabolism > fatty acid biosynthesis > acetyl-CoA generation > plastidial acetyl-CoA synthetase
Quercus lobata, MapMan bin assignment (PLAZA 5.0)

Identifier: 5.1.2.3
Parent bin: Lipid metabolism > fatty acid biosynthesis > acetyl-CoA generation

Genes assigned to this bin (1):
- ACS (acetyl-CoA synthetase)
